Organism: Eurystomus gularis. Proteins placed by automatic annotation (unreviewed entries).

Member: thymidylate synthase (EC 2.1.1.45). Genes: Tyms (EURGUL_R06807, A0A7L4DIZ3)
  dUMP + (6R)-5,10-methylene-5,6,7,8-tetrahydrofolate = 7,8-dihydrofolate + dTMP [RHEA:12104]

Pathway: dTTP biosynthesis (pyrimidine metabolism) in Eurystomus gularis.
